Thiamine diphosphate biosynthesis in Haloferax marisrubri

Class: Cofactor biosynthesis. Proteins placed by automatic annotation (unreviewed entries).

Sub-pathway: 4-methyl-5-(2-phosphoethyl)-thiazole from 5-(2-hydroxyethyl)-4-methylthiazole
Step 1 of 1: hydroxyethylthiazole kinase (EC 2.7.1.50). Genes: thiM (AUR65_005640, A0A2P4NU07)
  5-(2-hydroxyethyl)-4-methylthiazole + ATP = 4-methyl-5-(2-phosphooxyethyl)-thiazole + ADP + H(+) [RHEA:24212]

Sub-pathway: thiamine phosphate from 4-amino-2-methyl-5-diphosphomethylpyrimidine and 4-methyl-5-(2-phosphoethyl)-thiazole
Step 1 of 1: thiamine phosphate synthase (EC 2.5.1.3). Genes: thiE (AUR65_005635, A0A2P4NTT4)
  2-(2-carboxy-4-methylthiazol-5-yl)ethyl phosphate + 4-amino-2-methyl-5-(diphosphooxymethyl)pyrimidine + 2 H(+) = thiamine phosphate + CO2 + diphosphate [RHEA:47848]
  2-[(2R,5Z)-2-carboxy-4-methylthiazol-5(2H)-ylidene]ethyl phosphate + 4-amino-2-methyl-5-(diphosphooxymethyl)pyrimidine + 2 H(+) = thiamine phosphate + CO2 + diphosphate [RHEA:47844]
  4-methyl-5-(2-phosphooxyethyl)-thiazole + 4-amino-2-methyl-5-(diphosphooxymethyl)pyrimidine + H(+) = thiamine phosphate + diphosphate [RHEA:22328]

Sub-pathway: thiamine diphosphate from thiamine phosphate
Step 1 of 1: thiamine-phosphate kinase (EC 2.7.4.16). Genes: thiL (AUR65_007730, A0A2P4NQ79)
  thiamine phosphate + ATP = thiamine diphosphate + ADP [RHEA:15913]

Not placed at a step:
Member: tRNA uracil 4-sulfurtransferase (EC 2.8.1.4). Genes: thiI (AUR65_001725, A0A2P4NVI3)
  [ThiI sulfur-carrier protein]-S-sulfanyl-L-cysteine + a uridine in tRNA + 2 reduced [2Fe-2S]-[ferredoxin] + ATP + H(+) = [ThiI sulfur-carrier protein]-L-cysteine + a 4-thiouridine in tRNA + 2 oxidized [2Fe-2S]-[ferredoxin] + AMP + diphosphate [RHEA:24176]
  [ThiS sulfur-carrier protein]-C-terminal Gly-Gly-AMP + S-sulfanyl-L-cysteinyl-[cysteine desulfurase] + AH2 = [ThiS sulfur-carrier protein]-C-terminal-Gly-aminoethanethioate + L-cysteinyl-[cysteine desulfurase] + A + AMP + 2 H(+) [RHEA:43340]
Member: phosphomethylpyrimidine synthase (EC 4.1.99.17). Genes: thiC (AUR65_008655, A0A2P4NQQ6)
  5-amino-1-(5-phospho-beta-D-ribosyl)imidazole + S-adenosyl-L-methionine = 4-amino-2-methyl-5-(phosphooxymethyl)pyrimidine + CO + 5'-deoxyadenosine + formate + L-methionine + 3 H(+) [RHEA:24840]
Member: sulfide-dependent adenosine diphosphate thiazole synthase (EC 2.4.2.59). Genes: thi4 (AUR65_017880, A0A2P4NKJ6)
  hydrogen sulfide + glycine + NAD(+) = ADP-5-ethyl-4-methylthiazole-2-carboxylate + nicotinamide + 3 H2O + H(+) [RHEA:55704]
